RNA processing > RNA modification > N6-threonylcarbamoylation > mitochondrial tRNA threonylcarbamoyl transferase
Petunia axillaris, MapMan bin assignment (PLAZA 5.0)

Identifier: 16.5.2.3
Parent bin: RNA processing > RNA modification > N6-threonylcarbamoylation

Genes assigned to this bin (1):
- Peaxi162Scf00959g00124
